Pyridoxal phosphate biosynthesis in Thalassospiraceae bacterium LMO-JJ14

Genome GCA_021555105.2 (Alphaproteobacteria); 6 of 8 orthologous groups present.

- PdxB, 4-phosphoerythronate dehydrogenase (COG1052; EC 1.1.1.290): L2D14_00125 (WNJ99849.1, 326 aa), L2D14_01625 (WNK00141.1, 328 aa), L2D14_15875 (WNJ99336.1, 322 aa)
- dxs, Deoxyxylulose-5-phosphate synthase (COG1154; EC 2.2.1.7): L2D14_09490 (WNJ98115.1, 641 aa)
- pdxA, 4-hydroxy-L-threonine phosphate dehydrogenase PdxA (COG1995; EC 1.1.1.262): L2D14_09010 (WNK01557.1, 337 aa)
- pdxJ, Pyridoxine 5'-phosphate synthase PdxJ (COG0854; EC 2.6.99.2): L2D14_11745 (WNJ98542.1, 251 aa)
- pdxK, Pyridoxal/pyridoxine/pyridoxamine kinase (COG2240; EC 2.7.1.35): L2D14_17705 (WNJ99686.1, 285 aa)
- pdxH, Pyridoxine/pyridoxamine 5'-phosphate oxidase (COG0259; EC 1.4.3.5): L2D14_09395 (WNJ98096.1, 194 aa)
Not found in this genome: SNZ1 (COG0214), SNZ2 (COG0311)
